1-deoxy-D-xylulose 5-phosphate biosynthesis in Saccharothrix espanaensis DSM 44229

Class: Metabolic intermediate biosynthesis. Proteins placed by automatic annotation (unreviewed entries).

Sub-pathway: 1-deoxy-D-xylulose 5-phosphate from D-glyceraldehyde 3-phosphate and pyruvate
Step 1 of 1: 1-deoxy-D-xylulose-5-phosphate synthase (EC 2.2.1.7). Genes: dxs1 (BN6_18140, K0JPT5), dxs3 (BN6_60810, K0JZA6)
  D-glyceraldehyde 3-phosphate + pyruvate + H(+) = 1-deoxy-D-xylulose 5-phosphate + CO2 [RHEA:12605]
